Amino Acid Metabolism in Agrococcus carbonis DSM 22965
Subsystem of EMBL GEMs Agrococcus carbonis DSM 22965, a genome-scale metabolic model of Agrococcus carbonis DSM 22965. It holds 4 reactions and 5 genes.
The model file names no subsystems; reactions are grouped by the subsystem or pathway that their identifiers have in BiGG, VMH, KEGG or MetaCyc, so a group may be only a fragment of its pathway.

1. L-alanine dehydrogenase (ALAD_L), EC 1.4.1.1
   L-Alanine + H2O + Nicotinamide adenine dinucleotide => H+ + Nicotinamide adenine dinucleotide - reduced + Ammonium + Pyruvate  (cytosol)
   Genes: WP_092667172.1 or WP_092667553.1

2. Phenylacetate-CoA ligase (indoleacetate) (PACCOAL3)
   ATP + Coenzyme A + Indole 3 acetate => AMP + Diphosphate + S-2-(indol-3-yl)acetyl-CoA  (cytosol)

3. PUTA3, EC 1.2.1.88
   L-Glutamate 5-semialdehyde + H2O + Nicotinamide adenine dinucleotide => L-Glutamate + 2 H+ + Nicotinamide adenine dinucleotide - reduced  (cytosol)
   Genes: WP_092666868.1

4. Ornithine transacetylase (ORNTAC), EC 2.3.1.35
   N2-Acetyl-L-ornithine + L-Glutamate <=> N-Acetyl-L-glutamate + Ornithine  (cytosol)
   Genes: WP_092666713.1 or WP_092667252.1